# Mycolic acid biosynthesis - Brenneria nigrifluens
KEGG pathway bng00074
Organism: Brenneria nigrifluens (Prokaryotes > Bacteria > Enterobacteria > Brenneria)
Projected from a reference pathway through KEGG orthologs, so not all of it need apply to this organism.
Class: Metabolism > Lipid metabolism

Mycolic acids are alpha-alkyl, beta-hydroxy long-chain fatty acids, which are essential components of the cell walls of mycobacteria and related bacteria such as Nocardia and Rhodococcus. The structures of mycolic acids are composed of a meromycolic chain and an alpha-branch. Functional groups and carbon chain lengths vary depending on the genus, species and strain levels of bacteria. Corynebacteria also synthesize mycolic acids, called corynomycolic acids, which are shorter and less modified than mycobacterial mycolic acids. In mycobacteria, the biosynthetic pathway starts with de novo synthesis and elongation of fatty acids by FAS I and FAS II, respectively. FAS II products undergo further elongation, desaturation and modification to produce meromycolic acids, while carboxylation of very-long-chain acyl-CoA further elongated by FAS I yields carboxyacyl-CoA (alpha-branch). Mycolic beta-ketoester formed by condensation of the activated meromycolic chain and the carboxylated acyl chain, upon reduction, leads to the mature mycolate, TMM (trehalose monomycolate). Mycolyltransferase (Ag85) then catalyzes the transfer of a mycolate from TMM to the cell wall arabinogalactan and to other TMMs to form mAGP and TDM (trehalose dimycolate), respectively.

Reactions:
Malonyl-CoA + Acyl-carrier protein => Malonyl-[acyl-carrier protein]. Malonyl-CoA + Acyl-carrier protein <=> CoA + Malonyl-[acyl-carrier protein] (R01626, EC 2.3.1.39). Catalysed by [acyl-carrier-protein] S-malonyltransferase: fabD (EH206_08375).
Apo-[acyl-carrier protein] => Acyl-carrier protein. CoA + Apo-[acyl-carrier protein] <=> Adenosine 3',5'-bisphosphate + Acyl-carrier protein (R01625, EC 2.7.8.7). Catalysed by holo-[acyl-carrier protein] synthase: EH206_05730; enterobactin synthetase component D / holo-[acyl-carrier protein] synthase: EH206_19870.

Compounds on the reference map, across all species:
Acetyl-CoA; D-Glucose; Malonyl-CoA; Acyl-carrier protein; alpha,alpha-Trehalose; Malonyl-[acyl-carrier protein]; Long-chain acyl-CoA; Apo-[acyl-carrier protein]; Long-chain acyl-[acyl-carrier protein]; Very-long-chain acyl-CoA; Glucose monomycolate; Very-long-chain alpha-carboxyacyl-CoA; Long-chain 3-oxoacyl-[acyl-carrier protein]; Long-chain (3R)-3-hydroxyacyl-[acyl-carrier protein]; Long-chain trans-2-enoyl-[acyl-carrier protein]; Very-long-chain acyl-[acyl-carrier protein]; Very-long-chain 3-oxoacyl-[acyl-carrier protein]; Very-long-chain (3R)-3-hydroxyacyl-[acyl-carrier protein]; Very-long-chain trans-2-enoyl-[acyl-carrier protein]; Ultra-long-chain mono-unsaturated acyl-[acyl-carrier protein]; Ultra-long-chain mono-unsaturated 3-oxo-fatty acyl-[acyl-carrier protein]; Ultra-long-chain mono-unsaturated (3R)-3-hydroxyacyl-[acyl-carrier protein]; Ultra-long-chain mono-unsaturated trans-2-enoyl-[acyl-carrier protein]; Ultra-long-chain di-unsaturated acyl-[acyl-carrier protein]; Ultra-long-chain di-unsaturated 3-oxo-fatty acyl-[acyl-carrier protein]; Ultra-long-chain di-unsaturated (3R)-3-hydroxyacyl-[acyl-carrier protein]; Ultra-long-chain di-unsaturated trans-2-enoyl-[acyl-carrier protein]; Meromycolic acid; Meromycoloyl-[acp Pks13]; Trehalose mycolic-beta-ketoester; Trehalose monomycolate; Trehalose dimycolate; Mycolic acid; mAGP

Related pathways:
Fatty acid biosynthesis; Starch and sucrose metabolism
